inosine-5'-phosphate biosynthesis II

Organism: Carica papaya
Source: PapayaCyc enzyme list, placed on PMN pathways by enzyme name (computationally predicted pathway/genome database)

Reactions in order:
1. 5-amino-1-(5-phospho-β-D-ribosyl)imidazole + CO2 <=> 2 H+ + 5-amino-1-(5-phospho-D-ribosyl)imidazole-4-carboxylate (EC 4.1.1.21; AIRCARBOXY-RXN)
   enzyme: phosphoribosylaminoimidazole carboxylase, encoded by EVM.TU.SUPERCONTIG_162.3, EVM.TU.SUPERCONTIG_162.4
2. ATP + 5-amino-1-(5-phospho-D-ribosyl)imidazole-4-carboxylate + L-aspartate => H+ + ADP + phosphate + 5'-phosphoribosyl-4-(N-succinocarboxamide)-5-aminoimidazole (EC 6.3.2.6; SAICARSYN-RXN)
   enzyme: phosphoribosylaminoimidazole-succinocarboxamide synthase, encoded by EVM.TU.SUPERCONTIG_198.38
3. 5'-phosphoribosyl-4-(N-succinocarboxamide)-5-aminoimidazole => fumarate + 5-amino-1-(5-phospho-D-ribosyl)imidazole-4-carboxamide (EC 4.3.2.2; AICARSYN-RXN)
   enzyme: 5'-phosphoribosyl-4-(N-succinocarboxamide)-5-aminoimidazole lyase, encoded by EVM.TU.SUPERCONTIG_19.222
4. an N10-formyltetrahydrofolate + 5-amino-1-(5-phospho-D-ribosyl)imidazole-4-carboxamide => a tetrahydrofolate + 5-formamido-1-(5-phospho-D-ribosyl)-imidazole-4-carboxamide (EC 2.1.2.3; AICARTRANSFORM-RXN)
   enzyme: AICAR transformylase, encoded by EVM.TU.SUPERCONTIG_30.140, evm.TU.contig_33226
5. 5-formamido-1-(5-phospho-D-ribosyl)-imidazole-4-carboxamide => IMP + H2O (EC 3.5.4.10; IMPCYCLOHYDROLASE-RXN)
   enzyme: IMP cyclohydrolase, encoded by EVM.TU.SUPERCONTIG_30.140, evm.TU.contig_33226

Genes (6): EVM.TU.SUPERCONTIG_162.3, EVM.TU.SUPERCONTIG_162.4, EVM.TU.SUPERCONTIG_198.38, EVM.TU.SUPERCONTIG_19.222, EVM.TU.SUPERCONTIG_30.140, evm.TU.contig_33226

Identifier: PWY-6124
Synonyms: IMP biosynthesis II
Pathway class: Inosine-5'-phosphate Biosynthesis
Part of: superpathway of purine nucleotides de novo biosynthesis I
Linked pathways: 5-amino-1-(5-phospho-β-D-ribosyl)imidazole -> 5-Aminoimidazole Ribonucleotide Biosynthesis
Evidence in the reference record: computational

Summary (from the reference record of this pathway):
Summary from MetaCyc: De novo biosynthesis of purines starts with the synthesis of IMP, which can be converted to all other purines. In the bacterium Escherichia coli IMP is synthesized from 5-amino-1-(5-phospho-β-D-ribosyl)imidazole in 6 steps (see inosine-5'-phosphate biosynthesis I). In eukaryotes the pathway consists of only 5 steps. The difference is in the first two steps, which are replaced in eukaryotes with a single reaction. The first 3 steps of this pathway are catalyzed in the yeast Saccharomyces cerevisiae by individual enzymes, while the last two steps are catalyzed by a single multifunctional enzyme|. Saccharomyces cerevisiae possesses two isozymes of the multifunctional enzyme, encoded by the ADE16 and ADE17 genes. While these isozymes are indistinguishable with respect to activity, cellular location and subunit structure, they do differ in expression levels, and Ade17 is the major isozyme, accounting for approximately 90% activity[PMID 10877846, 9143321].
